methionine degradation II

Organism: Brachypodium distachyon
Source: BrachyCyc Gramene table (computationally predicted pathway/genome database)

Reaction steps:
1. L-methionine + H2O => methanethiol + 2-oxobutanoate + ammonium (EC 4.4.1.11; METHIONINE-GAMMA-LYASE-RXN)
   enzyme: unnamed (annotated "cellular amino acid metabolic process"), encoded by BRADI3G30860

Genes (1): BRADI3G30860

Identifier: PWY-701
Pathway class: L-methionine Degradation
Linked pathways: 2-oxobutanoate -> 2-oxobutanoate degradation I
Evidence in the reference record: computational

Summary (from the reference record of this pathway):
Methionine can be catabolized by three
